Inflorescence development

Organism: Oryza meridionalis
Source: Plant Reactome R-OME-8934088; GO: inflorescence development (GO:0010229)

Inferred computationally, by protein orthology, from the curated rice pathway; names of forms and residue numbers follow that pathway's proteins.

Part of: Reproductive structure development
Child pathways:
- Long day regulated expression of florigens
- Short day regulated expression of florigens
- Transition from vegetative to reproductive shoot apical meristem

Genes (sub-pathways included) (38): OMERI01G05530, OMERI01G26210, OMERI01G39210, OMERI02G04890, OMERI02G23310, OMERI02G29630, OMERI02G32430, OMERI02G33500, OMERI03G00820, OMERI03G01730, OMERI03G04890, OMERI03G04910, OMERI03G13570, OMERI03G28230, OMERI03G31620, OMERI03G32370, OMERI03G35820, OMERI04G19760, OMERI04G22860, OMERI04G24140, OMERI05G21560, OMERI06G04390, OMERI06G07370, OMERI06G12450, OMERI06G12460, OMERI07G00180, OMERI07G23500, OMERI07G23930, OMERI08G00680, OMERI08G04530, OMERI08G12800, OMERI08G14550, OMERI09G03910, OMERI09G13610, OMERI10G07530, OMERI10G09420, OMERI10G13430, OMERI12G10220